A KEGG organism pathway
Organism: Chionomys nivalis (European snow vole) (Eukaryotes > Animals > Mammals > Rodents)
Projected from a reference pathway through KEGG orthologs, so not all of it need apply to this organism.
Only part of this genome's gene assignments is listed here.

## Interactions and regulation (reference wiring, genes placed by orthology)
Key: -> activation, -| inhibition, => induced expression, =| repressed expression, --- binding, -+- dissociation, ..> indirect effect, -/- lost interaction, ... state change.
Ins -> Insr
Insr -> Irs1/Irs2
Irs1/Irs2 -> Pik3ca group (Pik3ca, Pik3cb, Pik3cd, Pik3r2, Pik3r3, Pik3r1)
Pik3ca group -> Akt2/Akt3/Akt1 (indirect effect)
Akt2/Akt3/Akt1 -| Gsk3a/Gsk3b (phosphorylation)
Nfkb1/Rela => Il6
Il6 -> Il6r
Il6r => Socs3 (indirect effect)
Socs3 -| Irs1/Irs2
D-Glucose -> Mlxip/Mlxipl/Mlx
Mlxip/Mlxipl/Mlx => Pklr
Nr1h3 --- Rxra
the complex of Nr1h3 + Rxra => Srebf1
Adipoq -> Adipor1/Adipor2
Adipoq -> Ppara (indirect effect)
Adipor1/Adipor2 -> Prkaa2 group (Prkaa2, Prkaa1, Prkab1, Prkab2, Prkag3, Prkag2, Prkag1) (indirect effect)
Ppara --- Rxra
Fatty acid -> Ppara; Cdc42/130867836 [CDC42]; Rac1; Tnf; Ern1; Eif2ak3 (indirect effect)
Fatty acid -> Faslg
Tnf -> Mapk8/Mapk10/Mapk9 (indirect effect)
Mapk8/Mapk10/Mapk9 -> Itch (phosphorylation)
Itch -> Casp8 (indirect effect)
Casp8 -> Bid
Bid -> 130879326 [CYC] (indirect effect)
130879326 [CYC] -> Casp3; Casp7 (indirect effect)
Rac1 -> Map3k11
Map3k11 -> Mapk8/Mapk10/Mapk9 (indirect effect)
Mapk8/Mapk10/Mapk9 -> Fos/Jun
Cdc42/130867836 [CDC42] -> Map3k11
Eif2ak3 phosphorylates Eif2s1
Eif2s1 -> Atf4
Atf4 -> Ddit3
Ern1 -> Traf2; Xbp1
Xbp1 => Cebpa
Traf2 -> Map3k5; Ikbkb
Map3k5 -> Mapk8/Mapk10/Mapk9
Ikbkb -> Nfkb1/Rela
Nfkb1/Rela => Il1b; Tnf

## Genes
Sdha (130887599): succinate dehydrogenase (ubiquinone) flavoprotein subunit [K00234; EC 1.3.5.1]
Sdhb (130884155): succinate dehydrogenase (ubiquinone) iron-sulfur subunit [K00235; EC 1.3.5.1]
Sdhc (130874567): succinate dehydrogenase (ubiquinone) cytochrome b560 subunit [K00236]
Sdhd (130872583): succinate dehydrogenase (ubiquinone) membrane anchor subunit [K00237]
130888576: ubiquinol-cytochrome c reductase cytochrome c1 subunit [K00413]
130873895: ubiquinol-cytochrome c reductase core subunit 1 [K00414]
130880447: ubiquinol-cytochrome c reductase core subunit 2 [K00415]
130883686: ubiquinol-cytochrome c reductase subunit 6 [K00416]
130877804: cytochrome b-c1 complex subunit 8 [K00418]
130875523: ubiquinol-cytochrome c reductase subunit 9 [K00419]
Pik3ca (130865845): phosphatidylinositol-4,5-bisphosphate 3-kinase catalytic subunit alpha/beta/delta [K00922; EC 2.7.1.153]
Pik3cb (130873443): phosphatidylinositol-4,5-bisphosphate 3-kinase catalytic subunit alpha/beta/delta [K00922; EC 2.7.1.153]
Pik3cd (130883854): phosphatidylinositol-4,5-bisphosphate 3-kinase catalytic subunit alpha/beta/delta [K00922; EC 2.7.1.153]
Bax (130868963): apoptosis regulator BAX [K02159]
Casp3 (130863228): caspase 3 [K02187; EC 3.4.22.56]
Nfkb1 (130889425): nuclear factor NF-kappa-B p105 subunit [K02580]
Pik3r2 (130862594): phosphoinositide-3-kinase regulatory subunit alpha/beta/delta [K02649]
Pik3r3 (130883455): phosphoinositide-3-kinase regulatory subunit alpha/beta/delta [K02649]
Pik3r1 (130887180): phosphoinositide-3-kinase regulatory subunit alpha/beta/delta [K02649]
Gsk3b (130871057): glycogen synthase kinase 3 beta [K03083; EC 2.7.11.26]
Tnf (130862300): tumor necrosis factor superfamily, member 2 [K03156]
Traf2 (130864554): TNF receptor-associated factor 2 [K03173; EC 2.3.2.27]
Eif2s1 (130882343): translation initiation factor 2 subunit 1 [K03237]
Ndufs1 (130866539): NADH dehydrogenase (ubiquinone) Fe-S protein 1 [K03934; EC 7.1.1.2]
Ndufs2 (130875192): NADH dehydrogenase (ubiquinone) Fe-S protein 2 [K03935; EC 7.1.1.2]
Ndufs3 (130881134): NADH dehydrogenase (ubiquinone) Fe-S protein 3 [K03936; EC 7.1.1.2]
Ndufs4 (130887432): NADH dehydrogenase (ubiquinone) Fe-S protein 4 [K03937]
Ndufs6 (130887369): NADH dehydrogenase (ubiquinone) Fe-S protein 6 [K03939]
130867940: NADH dehydrogenase (ubiquinone) Fe-S protein 8 [K03941; EC 7.1.1.2]
Ndufs8 (130879636): NADH dehydrogenase (ubiquinone) Fe-S protein 8 [K03941; EC 7.1.1.2]
Ndufv1 (130880721): NADH dehydrogenase (ubiquinone) flavoprotein 1 [K03942; EC 7.1.1.2]
Ndufv2 (130870482): NADH dehydrogenase (ubiquinone) flavoprotein 2 [K03943; EC 7.1.1.2]
Ndufv3 (130862353): NADH dehydrogenase (ubiquinone) flavoprotein 3 [K03944]
Ndufa1 (130867671): NADH dehydrogenase (ubiquinone) 1 alpha subcomplex subunit 1 [K03945]
130875046: NADH dehydrogenase (ubiquinone) 1 alpha subcomplex subunit 1 [K03945]
Ndufa2 (130886596): NADH dehydrogenase (ubiquinone) 1 alpha subcomplex subunit 2 [K03946]
130866605: NADH dehydrogenase [ubiquinone] 1 alpha subcomplex subunit 5-like [K03949]
Ndufa6 (130888378): NADH dehydrogenase (ubiquinone) 1 alpha subcomplex subunit 6 [K03950]
Ndufa8 (130864636): NADH dehydrogenase (ubiquinone) 1 alpha subcomplex subunit 8 [K03952]
Ndufa9 (130877352): NADH dehydrogenase (ubiquinone) 1 alpha subcomplex subunit 9 [K03953]
130867437: NADH dehydrogenase (ubiquinone) 1 alpha subcomplex subunit 10 [K03954]
Ndufa10 (130869413): NADH dehydrogenase (ubiquinone) 1 alpha subcomplex subunit 10 [K03954]
Ndufab1 (130880801): acyl carrier protein, mitochondrial [K03955]
Ndufb2 (130878752): NADH dehydrogenase (ubiquinone) 1 beta subcomplex subunit 2 [K03958]
Ndufb3 (130866801): NADH dehydrogenase (ubiquinone) 1 beta subcomplex subunit 3 [K03959]
Ndufb5 (130866062): NADH dehydrogenase (ubiquinone) 1 beta subcomplex subunit 5 [K03961]
130867618: NADH dehydrogenase (ubiquinone) 1 beta subcomplex subunit 5 [K03961]
Ndufb7 (130863486): NADH dehydrogenase (ubiquinone) 1 beta subcomplex subunit 7 [K03963]
Ndufb8 (130879349): NADH dehydrogenase (ubiquinone) 1 beta subcomplex subunit 8 [K03964]
Ndufb9 (130888356): NADH dehydrogenase (ubiquinone) 1 beta subcomplex subunit 9 [K03965]
Ndufb10 (130878730): NADH dehydrogenase (ubiquinone) 1 beta subcomplex subunit 10 [K03966]
130885142: NADH dehydrogenase (ubiquinone) 1 beta subcomplex subunit 10 [K03966]
Ndufc1 (130865876): NADH dehydrogenase (ubiquinone) 1 subunit C1 [K03967]
Atf4 (130888772): cyclic AMP-dependent transcription factor ATF-4 [K04374]
Fos (130883146): proto-oncogene protein c-fos [K04379]
Faslg (130875099): tumor necrosis factor ligand superfamily member 6 [K04389]
Rac1 (130871553): Ras-related C3 botulinum toxin substrate 1 [K04392]
130867836: cell division control protein 42 [K04393]
Cdc42 (130883856): cell division control protein 42 [K04393]
Casp7 (130879587): caspase 7 [K04397; EC 3.4.22.60]
Casp8 (130866911): caspase 8 [K04398; EC 3.4.22.61]
Map3k11 (130880596): mitogen-activated protein kinase kinase kinase 11 [K04419; EC 2.7.11.25]
Map3k5 (130864650): mitogen-activated protein kinase kinase kinase 5 [K04426; EC 2.7.11.25]
Mapk8 (130874297): mitogen-activated protein kinase 8/9/10 (c-Jun N-terminal kinase) [K04440; EC 2.7.11.24]
Mapk10 (130875479): mitogen-activated protein kinase 8/9/10 (c-Jun N-terminal kinase) [K04440; EC 2.7.11.24]
Mapk9 (130876768): mitogen-activated protein kinase 8/9/10 (c-Jun N-terminal kinase) [K04440; EC 2.7.11.24]
Mapk12 (130888470): p38 MAP kinase [K04441; EC 2.7.11.24]
Mapk11 (130888694): p38 MAP kinase [K04441; EC 2.7.11.24]
Mapk14 (130890476): p38 MAP kinase [K04441; EC 2.7.11.24]
Mapk13 (130890636): p38 MAP kinase [K04441; EC 2.7.11.24]
Jun (130884233): transcription factor AP-1 [K04448]
Ddit3 (130866309): DNA damage-inducible transcript 3 [K04452]
Akt2 (130862153): RAC serine/threonine-protein kinase [K04456; EC 2.7.11.1]
Akt3 (130874822): RAC serine/threonine-protein kinase [K04456; EC 2.7.11.1]
Akt1 (130882484): RAC serine/threonine-protein kinase [K04456; EC 2.7.11.1]
Il1b (130881861): interleukin 1 beta [K04519]
Ins (130880751): insulin [K04526]
Insr (130870894): insulin receptor [K04527; EC 2.7.10.1]
Socs3 (130877775): suppressor of cytokine signaling 3 [K04696]
Bid (130879000): BH3 interacting domain death agonist [K04726]
Rela (130880360): transcription factor p65 [K04735]
Il6r (130890150): interleukin 6 receptor [K05055]
Il6 (130887863): interleukin 6 [K05405]
Lep (130865246): leptin [K05424]
Itch (130881151): E3 ubiquitin-protein ligase Itchy [K05632; EC 2.3.2.26]
Irs2 (130862700): insulin receptor substrate 2 [K07187]
Srebf1 (130877438): sterol regulatory element-binding transcription factor 1 [K07197]
Prkaa2 (130883485): 5'-AMP-activated protein kinase, catalytic alpha subunit [K07198; EC 2.7.11.31]
Prkaa1 (130887421): 5'-AMP-activated protein kinase, catalytic alpha subunit [K07198; EC 2.7.11.31]
Prkab1 (130871856): 5'-AMP-activated protein kinase, regulatory beta subunit [K07199]
Prkab2 (130889653): 5'-AMP-activated protein kinase, regulatory beta subunit [K07199]
Prkag3 (130864960): 5'-AMP-activated protein kinase, regulatory gamma subunit [K07200]
Prkag2 (130882835): 5'-AMP-activated protein kinase, regulatory gamma subunit [K07200]
Prkag1 (130888468): 5'-AMP-activated protein kinase, regulatory gamma subunit [K07200]
Ikbkb (130862735): inhibitor of nuclear factor kappa-B kinase subunit beta [K07209; EC 2.7.11.10]
Ppara (130888710): peroxisome proliferator-activated receptor alpha [K07294]
Adipoq (130872222): adiponectin [K07296]
Adipor1 (130874514): adiponectin receptor [K07297]
Adipor2 (130880454): adiponectin receptor [K07297]
130880205: cytochrome P450 family 2 subfamily E1 [K07415; EC 1.14.14.-]
Rxra (130864641): retinoid X receptor alpha [K08524]
Pparg (130873002): peroxisome proliferator-activated receptor gamma [K08530]
Nr1h3 (130881774): liver X receptor alpha [K08536]
130879326: cytochrome c-like [K08738]
Gsk3a (130870306): glycogen synthase kinase 3 alpha [K08822; EC 2.7.11.26]
Ern1 (130877914): serine/threonine-protein kinase/endoribonuclease IRE1 [K08852; EC 2.7.11.1, 3.1.26.-]
Eif2ak3 (130879432): eukaryotic translation initiation factor 2-alpha kinase 3 [K08860; EC 2.7.11.1]
Xbp1 (130876622): X box-binding protein 1 [K09027]
Cebpa (130870432): CCAAT/enhancer binding protein (C/EBP), alpha [K09055]
Mlxip (130871138): MAX-like protein X [K09113]
Mlxipl (130871201): MAX-like protein X [K09113]
Mlx (130877123): MAX-like protein X [K09113]
Ndufb11 (130867947): NADH dehydrogenase (ubiquinone) 1 beta subcomplex subunit 11 [K11351]
Ndufa12 (130866525): NADH dehydrogenase (ubiquinone) 1 alpha subcomplex subunit 12 [K11352]
Ndufa13 (130862790): NADH dehydrogenase (ubiquinone) 1 alpha subcomplex subunit 13 [K11353]
Pklr (130889730): pyruvate kinase isozymes R/L [K12406; EC 2.7.1.40]
Tgfb1 (130870486): transforming growth factor beta-1 [K13375]
Irs1 (130867495): insulin receptor substrate 1 [K16172]

Name of this pathway: Non-alcoholic fatty liver disease - Chionomys nivalis (European snow vole)
KEGG pathway cnl04932
Class: Human Diseases > Endocrine and metabolic disease

Non-alcoholic fatty liver disease (NAFLD) represents a spectrum ranging from simple steatosis to more severe steatohepatitis with hepatic inflammation and fibrosis, known as nonalcoholic steatohepatitis (NASH). NASH may further lead to cirrhosis and hepatocellular carcinoma (HCC). This map shows a stage-dependent progression of NAFLD. In the first stage of NAFLD, excess lipid accumulation has been demonstrated. The main cause is the induction of insulin resistance, which leads to a defect in insulin suppression of free fatty acids (FAAs) disposal. In addition, two transcription factors, SREBP-1c and PPAR-alpha, activate key enzymes of lipogenesis and increase the synthesis of FAAs in liver. In the second stage, as a consequence of the progression to NASH, the production of reactive oxygen species (ROS) is enhanced due to oxidation stress through mitochondrial beta-oxidation of fatty acids and endoplamic reticulum (ER) stress, leading to lipid peroxidation. The lipid peroxidation can further cause the production of cytokines (Fas ligand, TNF-alpha, IL-8 and TGF), promoting cell death, inflammation and fibrosis. The activation of JNK, which is induced by ER stress, TNF-alpha and FAAs, is also associated with NAFLD progression. Increased JNK promotes cytokine production and initiation of HCC.
